Polypeptide chain elongation in Mycobacterium riyadhense

Class: Protein biosynthesis. Proteins placed by automatic annotation (unreviewed entries).

Other members. Genes: efp (AWC22_26240, A0A1X2BYI8)
